alpha-Linolenic acid metabolism in unclassified Lachnoclostridium (metagenomic species pangenome msp_0780)
Subsystem of Gut microbiome atlas model msp_0780, a genome-scale metabolic model of unclassified Lachnoclostridium (metagenomic species pangenome msp_0780). It holds 3 reactions.
The model file names no subsystems; reactions are grouped by the subsystem or pathway that their identifiers have in BiGG, VMH, KEGG or MetaCyc, so a group may be only a fragment of its pathway.

reaction | equation | compartment | EC | gene rule | PMID
rxn07679 | H2O + trans-2-Enoyl-OPC8-CoA -> 3-Hydroxy-OPC8-CoA | cytosol | 4.2.1.17, 4.2.1.74 | - | -
rxn07683 | H2O + trans-2-Enoyl-OPC6-CoA -> 3-Hydroxy-OPC6-CoA | cytosol | 4.2.1.17, 4.2.1.74 | - | -
rxn07687 | H2O + trans-2-Enoyl-OPC4-CoA -> 3-Hydroxy-OPC4-CoA | cytosol | 4.2.1.17, 4.2.1.74 | - | -